Biotin biosynthesis in Flagellatimonas centrodinii R2A-3

Genome GCF_016918765.2 (Gammaproteobacteria); 6 of 8 orthologous groups present.

- UbiE, Ubiquinone/menaquinone biosynthesis C-methylase UbiE/MenG (COG2226): JN531_RS08700 (WP_228348477.1, 251 aa), JN531_RS10295 (WP_228348782.1, 210 aa), JN531_RS10645 (WP_228348846.1, 231 aa), JN531_RS13000 (WP_228349288.1, 279 aa), JN531_RS13315 (WP_228349346.1, 255 aa), JN531_RS13330 (WP_228349349.1, 312 aa), JN531_RS14125 (WP_228349505.1, 195 aa), JN531_RS15700 (WP_228349795.1, 205 aa)
- CypX, Cytochrome P450 (COG2124; EC 1.14.14.46): JN531_RS01065 (WP_228347003.1, 458 aa), JN531_RS05055 (WP_228347772.1, 469 aa), JN531_RS06225 (WP_228347996.1, 408 aa), JN531_RS06785 (WP_228348103.1, 451 aa), JN531_RS13170 (WP_228349318.1, 470 aa)
- BioF, 7-keto-8-aminopelargonate synthetase (COG0156; EC 2.3.1.47): JN531_RS02475 (WP_228347271.1, 409 aa)
- BioA, Adenosylmethionine-8-amino-7-oxononanoate aminotransferase (COG0161; EC 2.6.1.62): JN531_RS10570 (WP_228348832.1, 454 aa)
- BioD, Dethiobiotin synthetase (COG0132; EC 6.3.3.3): JN531_RS02445 (WP_228347269.1, 237 aa)
- BirA2, Biotin-protein ligase (COG0340; EC 6.3.4.15): JN531_RS08950 (WP_228348525.1, 323 aa)
Not found in this genome: BioW (COG1424), BioB (COG0502)
